Other glycan degradation - Gadus morhua (Atlantic cod)
KEGG pathway gmh00511
Organism: Gadus morhua (Atlantic cod) (Eukaryotes > Animals > Fishes > other Teleostei)
Derived from the reference map by orthology, which does not show that the pathway is active here.
Class: Metabolism > Glycan biosynthesis and metabolism

## Genes
neu1 (115535709): sialidase-1 [K01186; EC 3.2.1.18]
man2c1 (115550416): (RefSeq) alpha-mannosidase 2C1 [K01191; EC 3.2.1.24]
manba (115544447): beta-mannosidase [K01192; EC 3.2.1.25]
gba1 (115553577): glucosylceramidase [K01201; EC 3.2.1.45]
fuca2 (115543804): plasma alpha-L-fucosidase [K01206; EC 3.2.1.51]
engase (115530740): mannosyl-glycoprotein endo-beta-N-acetylglucosaminidase [K01227; EC 3.2.1.96]
aga (115552540): N4-(beta-N-acetylglucosaminyl)-L-asparaginase [K01444; EC 3.5.1.26]
zgc:153169 (115560399): N4-(beta-N-acetylglucosaminyl)-L-asparaginase [K01444; EC 3.5.1.26]
glb1 (115540917): beta-galactosidase [K12309; EC 3.2.1.23]
man2b1 (115540983): lysosomal alpha-mannosidase [K12311; EC 3.2.1.24]
man2b2 (115529087): epididymis-specific alpha-mannosidase [K12312; EC 3.2.1.24]
hexb (115541523): beta-hexosaminidase subunit beta-like [K12373; EC 3.2.1.52]
115541524: beta-hexosaminidase subunit beta-like isoform X1 [K12373; EC 3.2.1.52]
115541527: beta-hexosaminidase subunit beta-like [K12373; EC 3.2.1.52]
hexa (115550804): beta-hexosaminidase subunit alpha-like [K12373; EC 3.2.1.52]
hexd (115530718): hexosaminidase [K14459; EC 3.2.1.52]
gba2 (115529247): non-lysosomal glucosylceramidase [K17108; EC 3.2.1.45]
